1,6-anhydro-N-acetylmuramate degradation in Pedosphaera parvula Ellin514

Class: Amino-sugar metabolism. Proteins placed by automatic annotation (unreviewed entries).

Member: anhydro-N-acetylmuramic acid kinase (EC 2.7.1.170). Genes: anmK (Cflav_PD3865, B9XFY6)
  1,6-anhydro-N-acetyl-beta-muramate + ATP + H2O = N-acetyl-D-muramate 6-phosphate + ADP + H(+) [RHEA:24952]
